MapMan bin: RNA > RNA binding
Species: Eucalyptus grandis
Database: MapMan bin assignment (MapMan 3, Phytozome 201)
Identifier: 27.4
Parent bin: RNA

Genes assigned to this bin (174):
LOC104423013, LOC104420557, LOC104450422, XM_030644097.1, LOC104428313, LOC104418214, EUGRSUZ_L00316, LOC104450347, LOC104415366, LOC104433957, EUGRSUZ_J02729, EUGRSUZ_K02986, LOC104419671, XM_030631628.1, LOC104418661, LOC104422162, XM_030633452.1, LOC104441951, LOC104454114, LOC104428297, EUGRSUZ_J03093, LOC104424274, LOC104426379, LOC104433917, LOC104454137,
XM_030640433.1, XM_030650812.1, LOC104448962, LOC104437550, LOC104456006, LOC104418174, LOC104445614, LOC104444474, LOC104449795, LOC104450741, LOC104422861, XM_030631892.1, EUGRSUZ_I00288, LOC104456163, LOC104442397, EUGRSUZ_L00288, EUGRSUZ_F02155, LOC104442032, LOC104416059, XM_030624432.1, LOC104437325, LOC104433728, XM_030644532.1, LOC104448159, EUGRSUZ_G00757,
LOC104457106, LOC104440611, EUGRSUZ_H00136, EUGRSUZ_L02381, LOC104444214, LOC104449611, EUGRSUZ_K02361, LOC104448673, LOC104446877, LOC104436446, LOC104450015, LOC104453230, LOC104432922, LOC104419231, LOC104455623, LOC104419555, LOC104425068, XM_030633526.1, LOC104443518, EUGRSUZ_B01706, LOC104449150, EUGRSUZ_H00411, LOC104420880, XM_030633397.1, LOC104456836,
LOC104421896, LOC104421762, LOC104432654, LOC104419421, LOC104426217, LOC104416961, LOC104422215, LOC104456264, EUGRSUZ_J02749, LOC104455868, LOC104422194, EUGRSUZ_C01102, LOC104450080, EUGRSUZ_L00295, LOC104432755, EUGRSUZ_E00244, LOC104440791, LOC104422208, LOC104437284, LOC104448524, LOC104418859, EUGRSUZ_L03635, LOC104422507, EUGRSUZ_L01440, LOC104437365,
LOC104436394, LOC104425042, LOC104447940, EUGRSUZ_L00175, LOC104454002, LOC104438412, LOC104456667, EUGRSUZ_L00478, LOC104453556, XM_030642747.1, LOC104426380, XM_030634701.1, LOC104420429, LOC104426053, LOC104452810, LOC104449107, EUGRSUZ_L00037, LOC104432655, LOC104424522, LOC104436324, LOC104450475, LOC104456263, LOC104435742, LOC104449965, XM_030644096.1,
LOC104436103, LOC104443099, LOC104443986, LOC104421936, LOC104424662, EUGRSUZ_B01707, LOC104441828, LOC104424550, LOC104445064, LOC104421760, LOC104444847, LOC104435058, LOC104452934, LOC104452762, LOC104414719, EUGRSUZ_J02768, EUGRSUZ_L03666, LOC104425284, LOC104438013, LOC104422133, LOC104417355, LOC104454270, LOC104422807, LOC104456077, LOC104441354,
LOC104437350, LOC104418975, LOC104441825, LOC104449238, LOC104422508, LOC104422753, LOC104422836, EUGRSUZ_J02246, LOC104422415, LOC104422005, EUGRSUZ_L01383, LOC104456265, XM_030640897.1, LOC104415488, LOC104416317, EUGRSUZ_H00412, LOC104420012, EUGRSUZ_B02503, XM_030651550.1, LOC104454343, LOC104423590, LOC104417556, LOC104444117, XM_030626325.1
